Organism: Brassica oleracea
Source: PlantRegMap
Method: promoter motif matches that lie in conserved elements or pass the FunTFBS conservation filter

Targets with a functional binding site (FunTFBS) (105):
LOC106292666, LOC106293114, LOC106293122, LOC106293468, LOC106293840, LOC106294728, LOC106294764, LOC106295326, LOC106295375, LOC106295500, LOC106295921, LOC106296097, LOC106296265, LOC106296880, LOC106297001, LOC106297490, LOC106297837, LOC106298231, LOC106298268, LOC106300189, LOC106300726, LOC106301038, LOC106302564, LOC106303920, LOC106306111,
LOC106306913, LOC106307186, LOC106307258, LOC106307618, LOC106308200, LOC106309435, LOC106311920, LOC106312561, LOC106312678, LOC106312747, LOC106313102, LOC106313316, LOC106313818, LOC106315300, LOC106315381, LOC106315702, LOC106316195, LOC106316248, LOC106318385, LOC106318478, LOC106318525, LOC106318526, LOC106318589, LOC106318741, LOC106318801,
LOC106319047, LOC106319288, LOC106319499, LOC106319934, LOC106319936, LOC106319945, LOC106320017, LOC106320384, LOC106321172, LOC106321488, LOC106323768, LOC106324913, LOC106326014, LOC106327288, LOC106327856, LOC106328257, LOC106328559, LOC106329894, LOC106330006, LOC106330828, LOC106331374, LOC106331393, LOC106331994, LOC106333034, LOC106333152,
LOC106334666, LOC106334942, LOC106335369, LOC106336023, LOC106336073, LOC106336325, LOC106336869, LOC106338022, LOC106338171, LOC106338492, LOC106339004, LOC106339092, LOC106339093, LOC106339606, LOC106340665, LOC106340760, LOC106341906, LOC106341982, LOC106342153, LOC106342167, LOC106342414, LOC106342634, LOC106342828, LOC106342858, LOC106343729,
LOC106343979, LOC106344059, LOC106344831, TRNAE-UUC, TRNAN-GUU

Targets with a motif in a conserved element (717):
LOC106310472, LOC106313360, LOC106327578, rps12, LOC106324462, LOC106300386, LOC106305385, LOC106336206, LOC106343389, LOC106296394, LOC106331258, LOC106328660, LOC106307753, LOC106307552, LOC106337664, LOC106320460, LOC106328364, LOC106308774, LOC106306944, LOC106295129, LOC106304035, LOC106335404, LOC106310613, LOC106306188, LOC106331042,
LOC106300132, LOC106306942, LOC106294739, LOC106294430, LOC106337543, LOC106336830, LOC106322764, LOC106330452, LOC106302123, LOC106327879, LOC106309730, LOC106294656, LOC106325212, LOC106326586, LOC106297532, LOC106325671, LOC106312248, LOC106331840, LOC106342833, LOC106312173, LOC106319389, LOC106335150, LOC106338915, LOC106311881, LOC106334206,
LOC106319412, LOC106311580, LOC106336092, LOC106327495, TRNAR-UCU, LOC106315626, LOC106337081, LOC106317985, LOC106307036, LOC106310445, LOC106303944, LOC106313738, LOC106320512, LOC106310663, LOC106326997, LOC106306181, LOC106296109, LOC106317860, LOC106332063, LOC106318617, LOC106341990, LOC106329065, LOC106295813, LOC106323778, LOC106299601,
LOC106339968, LOC106318618, LOC106317487, LOC106334045, LOC106318530, LOC106337820, LOC106343493, LOC106307830, LOC106318571, LOC106312902, LOC106317478, LOC106302107, LOC106308383, LOC106307188, LOC106335604, LOC106311390, LOC106330062, LOC106336889, LOC106332814, LOC106306623, LOC106310678, LOC106312921, LOC106340618, LOC106306911, LOC106307643,
LOC106294170, LOC106337484, LOC106317128, LOC106309495, LOC106343376, LOC106328216, LOC106298590, LOC106301270, TRNAL-AAG, LOC106332857, LOC106331847, LOC106302058, LOC106301466, LOC106339191, LOC106300034, LOC106312947, LOC106312966, LOC106334785, LOC106294889, LOC106341645, LOC106304803, LOC106311373, LOC106336297, LOC106301272, LOC106301405,
LOC106304517, LOC106327467, LOC106327646, LOC106312146, LOC106306565, LOC106292314, LOC106325951, LOC106303607, LOC106334962, LOC106345027, LOC106336587, LOC106344053, LOC106341616, LOC106335765, LOC106340870, LOC106336130, LOC106335710, LOC106318371, LOC106298043, LOC106304188, LOC106292401, LOC106335885, LOC106309388, LOC106308222, LOC106339133,
LOC106332208, LOC106301260, LOC106316616, LOC106342758, LOC106300400, LOC106306401, LOC106325967, LOC106337346, LOC106320465, LOC106330067, LOC106307843, LOC106292500, LOC106300460, LOC106311081, LOC106308700, LOC106324606, LOC106329662, LOC106306203, LOC106309789, LOC106303206, LOC106312615, LOC106309917, LOC106317356, LOC106329203, LOC106339501,
LOC106312000, LOC106320838, LOC106294408, LOC106318599, LOC106329180, LOC106341747, LOC106343205, LOC106320798, LOC106336523, LOC106340338, LOC106341209, LOC106319733, LOC106335067, LOC106331920, LOC106313121, LOC106294473, LOC106337506, LOC106343061, LOC106334470, LOC106299639, LOC106309779, TRNAF-GAA, LOC106319132, LOC106306819, LOC106312716,
LOC106329320, LOC106331951, LOC106313526, LOC106336968, LOC106334988, LOC106297952, LOC106326455, LOC106344608, LOC106343010, LOC106325461, LOC106320068, LOC106312801, LOC106333675, LOC106318653, LOC106335937, LOC106302208, LOC106302290, LOC106299103, LOC106328058, LOC106307925, LOC106329484, LOC106314077, LOC106316393, LOC106312357, LOC106298097,
LOC106311203, LOC106337454, LOC106305485, LOC106307224, LOC106340978, LOC106312090, LOC106336974, LOC106304510, LOC106306136, LOC106342398, LOC106294150, LOC106295912, LOC106341949, LOC106306388, LOC106326451, LOC106306501, LOC106297968, LOC106334655, LOC106303207, LOC106300671, LOC106323962, LOC106297177, LOC106304159, LOC106310975, LOC106335201,
LOC106294469, LOC106332531, LOC106299403, LOC106322936, LOC106335282, LOC106327846, LOC106329371, LOC106312081, LOC106305205, LOC106305636, LOC106307237, LOC106333726, LOC106335791, LOC106334312, LOC106318158, LOC106300449, LOC106306443, LOC106306722, LOC106315494, LOC106319291, LOC106321015, LOC106331058, LOC106313078, LOC106322934, LOC106300710,
LOC106302116, LOC106300753, LOC106340078, LOC106312783, LOC106325906, LOC106337377, LOC106309688, LOC106334784, LOC106323888, LOC106309494, LOC106318648, LOC106318606, LOC106308728, LOC106294749, LOC106342063, LOC106333725, LOC106325385, LOC106328321, LOC106312203, LOC106315035, LOC106319591, LOC106301527, LOC106334558, LOC106308548, LOC106325097,
LOC106307865, LOC106313370, LOC106331271, LOC106327191, LOC106344539, LOC106342039, LOC106321354, LOC106326757, LOC106303824, LOC106311364, LOC106310902, LOC106341455, LOC106298152, LOC106309723, LOC106334461, LOC106329953, LOC106319229, LOC106342466, LOC106308419, LOC106325257, LOC106312814, LOC106339720, LOC106327872, LOC106296607, TRNAQ-CUG,
LOC106292464, TRNAY-GUA, LOC106307776, LOC106294619, LOC106332897, LOC106341973, LOC106312635, LOC106322914, LOC106305844, LOC106326478, LOC106343138, LOC106337473, LOC106326579, LOC106336067, LOC106328488, LOC106341543, LOC106301204, LOC106296405, LOC106297079, LOC106316346, LOC106308425, LOC106337378, LOC106323975, LOC106336357, LOC106343536,
LOC106331276, LOC106322718, LOC106325744, LOC106319222, LOC106292506, LOC106334140, LOC106323974, LOC106306290, LOC106331037, LOC106300647, LOC106339832, LOC106304581, LOC106303648, LOC106302286, LOC106298613, LOC106307994, LOC106318208, LOC106298853, LOC106311784, LOC106311455, LOC106292901, LOC106326410, LOC106316242, LOC106306191, LOC106296691,
LOC106295042, TRNAL-UAG, LOC106309570, LOC106296420, LOC106333858, LOC106328725, LOC106293492, LOC106326870, LOC106339841, LOC106337702, LOC106329202, LOC106320595, LOC106301237, LOC106312288, LOC106324933, LOC106326203, LOC106318110, LOC106328920, LOC106315799, LOC106323157, LOC106342321, LOC106340880, LOC106304826, LOC106322835, LOC106323693,
LOC106298505, LOC106308124, LOC106317461, LOC106312502, LOC106344288, LOC106337979, LOC106342575, LOC106296440, LOC106324787, LOC106327947, LOC106337232, LOC106311404, LOC106295975, LOC106316013, LOC106300387, LOC106340660, LOC106296556, LOC106308504, ccmFN1, LOC106341590, LOC106331579, LOC106302807, LOC106312228, LOC106330320, LOC106337354,
LOC106315111, LOC106341343, LOC106308077, LOC106312300, LOC106328484, LOC106319737, LOC106328320, LOC106325558, LOC106337393, LOC106330821, LOC106336301, LOC106343398, LOC106344232, LOC106308473, LOC106307985, LOC106343280, LOC106326444, LOC106312380, LOC106294472, LOC106313567, LOC106297305, LOC106295234, LOC106322601, LOC106305817, LOC106318041,
LOC106294620, LOC106306931, LOC106311170, LOC106332689, LOC106327781, LOC106342921, LOC106298433, LOC106319375, LOC106296047, nad4, LOC106326982, LOC106336865, LOC106301188, LOC106323674, LOC106339906, LOC106339100, LOC106342322, TRNAT-UGU, LOC106302356, LOC106312637, LOC106328760, LOC106319008, LOC106294163, LOC106337037, LOC106326967,
LOC106300375, orf101b, LOC106297567, LOC106335822, LOC106293810, LOC106306538, LOC106303357, LOC106342341, LOC106318096, LOC106300556, LOC106292504, LOC106337203, LOC106334131, LOC106296977, LOC106319255, LOC106343444, LOC106333164, LOC106318193, TRNAC-GCA, LOC106312864, LOC106321319, LOC106300440, LOC106296795, LOC106314070, LOC106324625,
LOC106337676, LOC106307798, LOC106329637, LOC106310236, LOC106305040, LOC106294485, LOC106330758, LOC106293282, LOC106313367, LOC106341870, LOC106327221, LOC106315818, LOC106342177, LOC106326820, LOC106340202, LOC106292702, LOC106292460, LOC106319096, LOC106293271, LOC106318604, LOC106334936, LOC106326230, LOC106323047, LOC106315029, LOC106318154,
LOC106312841, LOC106300141, LOC106342401, LOC106293463, LOC106308465, LOC106309180, LOC106329120, LOC106325851, LOC106344658, LOC106339838, LOC106306503, LOC106311392, LOC106338976, LOC106334012, LOC106297387, LOC106317878, LOC106300736, LOC106300185, LOC106326377, LOC106323559, LOC106326149, LOC106299280, LOC106299844, LOC106315742, LOC106295380,
LOC106335099, LOC106342263, LOC106328039, LOC106317599, LOC106336845, LOC106337192, TRNAK-CUU, LOC106293277, LOC106312832, LOC106326148, LOC106341691, LOC106292925, LOC106335641, LOC106332915, LOC106329815, LOC106329779, LOC106337900, LOC106316412, LOC106316388, LOC106335878, LOC106337129, LOC106326342, LOC106343974, LOC106293733, LOC106317448,
LOC106313124, LOC106328380, LOC106341347, LOC106316407, LOC106311804, LOC106301458, LOC106304805, LOC106305723, LOC106321238, LOC106328174, LOC106307602, LOC106294407, LOC106295967, LOC106335543, LOC106329687, LOC106302259, LOC106307545, LOC106334694, LOC106318191, LOC106316854, LOC106336008, LOC106343473, LOC106335391, LOC106302077, LOC106302191,
LOC106341363, LOC106311593, LOC106340704, LOC106305593, LOC106312145, LOC106342094, LOC106311605, LOC106327068, LOC106322498, LOC106296384, LOC106299931, LOC106332942, LOC106304611, LOC106342862, LOC106313564, LOC106325619, LOC106319086, LOC106336351, LOC106327858, LOC106343324, LOC106334900, LOC106310984, LOC106310015, LOC106337338, LOC106309409,
LOC106313432, LOC106327913, LOC106324888, LOC106334090, LOC106304918, TRNAV-CAC, LOC106312831, LOC106293346, LOC106311787, LOC106314255, LOC106317110, LOC106312214, LOC106308345, rps4, LOC106313287, LOC106336598, LOC106316979, LOC106342314, LOC106311462, LOC106335888, LOC106294420, LOC106299797, LOC106316753, LOC106295360, LOC106316094,
LOC106334536, LOC106344194, LOC106302724, LOC106293820, LOC106307928, LOC106337048, LOC106316894, LOC106303498, LOC106322886, LOC106328468, LOC106312328, LOC106293907, LOC106344566, LOC106318764, TRNAK-UUU, LOC106296877, LOC106310333, LOC106335655, LOC106336562, LOC106337237, LOC106336900, LOC106319401, LOC106302701, LOC106336724, LOC106324995,
LOC106295400, LOC106301481, LOC106318482, LOC106343283, LOC106327592, LOC106337659, LOC106331243, LOC106292779, LOC106315401, LOC106300750, LOC106336937, LOC106318000, LOC106301118, LOC106321827, LOC106331375, LOC106305654, LOC106315689, LOC106301212, LOC106327853, LOC106344536, LOC106313440, LOC106294141, LOC106298223, LOC106300774, LOC106306102,
LOC106311346, LOC106326343, LOC106335699, LOC106301731, LOC106335972, LOC106301584, LOC106306155, LOC106297109, LOC106297545, LOC106341434, LOC106296295, LOC106299113, LOC106318521, LOC106319054, LOC106327015, LOC106325370, LOC106295294

Regulon: LOC106299334 targets
Product: myb-related protein Zm1-like
